Organism: Iodidimonas nitroreducens. Proteins placed by automatic annotation (unreviewed entries).

Sub-pathway: UDP-N-acetyl-alpha-D-glucosamine from N-acetyl-alpha-D-glucosamine 1-phosphate
Step 1 of 1: UDP-N-acetylglucosamine diphosphorylase (EC 2.7.7.23); glucosamine-1-phosphate N-acetyltransferase (EC 2.3.1.157). Genes: glmU (JCM17846_03880, A0A5A7N6Q1)
  N-acetyl-alpha-D-glucosamine 1-phosphate + UTP + H(+) = UDP-N-acetyl-alpha-D-glucosamine + diphosphate [RHEA:13509]
  alpha-D-glucosamine 1-phosphate + acetyl-CoA = N-acetyl-alpha-D-glucosamine 1-phosphate + CoA + H(+) [RHEA:13725]

Pathway: UDP-N-acetyl-alpha-D-glucosamine biosynthesis (nucleotide-sugar biosynthesis) in Iodidimonas nitroreducens.
